A KEGG organism pathway
Organism: Ephemeroptericola cinctiostellae (Prokaryotes > Bacteria > Betaproteobacteria > Ephemeroptericola)
Derived from the reference map by orthology, which does not show that the pathway is active here.

## Reaction sequence 1 (genes listed for only part of it)
1. GTP => 2,5-Diamino-6-(5-phospho-D-ribosylamino)pyrimidin-4(3H)-one. GTP + 4 H2O <=> Formate + 2,5-Diamino-6-(5-phospho-D-ribosylamino)pyrimidin-4(3H)-one + 2 Orthophosphate (R00425, EC 3.5.4.25). Catalysed by 3,4-dihydroxy 2-butanone 4-phosphate synthase / GTP cyclohydrolase II: ribBA (DTO96_100079).
2. 2,5-Diamino-6-(5-phospho-D-ribosylamino)pyrimidin-4(3H)-one => 5-Amino-6-(5'-phosphoribosylamino)uracil. 2,5-Diamino-6-(5-phospho-D-ribosylamino)pyrimidin-4(3H)-one + H2O <=> 5-Amino-6-(5'-phosphoribosylamino)uracil + Ammonia (R03459, EC 3.5.4.26). Catalysed by diaminohydroxyphosphoribosylaminopyrimidine deaminase / 5-amino-6-(5-phosphoribosylamino)uracil reductase: ribD (DTO96_100977).
3. 5-Amino-6-(5'-phosphoribosylamino)uracil => 5-Amino-6-(5'-phospho-D-ribitylamino)uracil. 5-Amino-6-(5'-phospho-D-ribitylamino)uracil + NADP+ <=> 5-Amino-6-(5'-phosphoribosylamino)uracil + NADPH + H+ (R03458, EC 1.1.1.193). Catalysed by diaminohydroxyphosphoribosylaminopyrimidine deaminase / 5-amino-6-(5-phosphoribosylamino)uracil reductase: ribD.
4. 5-Amino-6-(5'-phospho-D-ribitylamino)uracil => 5-Amino-6-(1-D-ribitylamino)uracil. Reaction R07280. No gene is listed for this step.
5. New starting compound: D-Ribulose 5-phosphate => L-3,4-Dihydroxybutan-2-one 4-phosphate. D-Ribulose 5-phosphate <=> L-3,4-Dihydroxybutan-2-one 4-phosphate + Formate (R07281, EC 4.1.99.12). Catalysed by 3,4-dihydroxy 2-butanone 4-phosphate synthase / GTP cyclohydrolase II: ribBA.
6. 5-Amino-6-(1-D-ribitylamino)uracil + L-3,4-Dihydroxybutan-2-one 4-phosphate => 6,7-Dimethyl-8-(D-ribityl)lumazine. 5-Amino-6-(1-D-ribitylamino)uracil + L-3,4-Dihydroxybutan-2-one 4-phosphate <=> 6,7-Dimethyl-8-(D-ribityl)lumazine + 2 H2O + Orthophosphate (R04457, EC 2.5.1.78). Catalysed by 6,7-dimethyl-8-ribityllumazine synthase: ribH (DTO96_100078), ribH2 (DTO96_101257).
7. 6,7-Dimethyl-8-(D-ribityl)lumazine => Riboflavin. 2 6,7-Dimethyl-8-(D-ribityl)lumazine <=> Riboflavin + 5-Amino-6-(1-D-ribitylamino)uracil (R00066, EC 2.5.1.9). Catalysed by riboflavin synthase: ribE (DTO96_100861).
8. Riboflavin => FMN. ATP + Riboflavin <=> ADP + FMN (R00549, EC 2.7.1.26). Catalysed by riboflavin kinase / FMN adenylyltransferase: ribF (DTO96_101545).
9. FMN => FAD. ATP + FMN <=> Diphosphate + FAD (R00161, EC 2.7.7.2). Catalysed by riboflavin kinase / FMN adenylyltransferase: ribF.

## Further reactions
FMN => Reduced FMN. Reduced FMN + NAD+ <=> FMN + NADH + H+ (R05705, EC 1.5.1.36). Catalysed by flavin reductase (NADH): hpaC (DTO96_101741).
Dimethylallyl phosphate + Reduced FMN => Prenylated FMNH2. Dimethylallyl phosphate + Reduced FMN <=> Prenylated FMNH2 + Orthophosphate (R11225, EC 2.5.1.129). Catalysed by flavin prenyltransferase: bsdB (DTO96_100238).
Riboflavin => Reduced riboflavin. Reduced riboflavin + NAD+ <=> Riboflavin + NADH + H+ (R09750, EC 1.5.1.36). Catalysed by flavin reductase (NADH): hpaC.
FAD => FADH2. FADH2 + NAD+ <=> FAD + NADH + H+ (R09748, EC 1.5.1.36). Catalysed by flavin reductase (NADH): hpaC.
Dimethylallyl diphosphate => Dimethylallyl phosphate. Dimethylallyl diphosphate + H2O <=> Dimethylallyl phosphate + Orthophosphate (R12896, EC 3.6.1.-). Catalysed by ADP-ribose diphosphatase: nudF (DTO96_100051).

Name of this pathway: Riboflavin metabolism - Ephemeroptericola cinctiostellae
KEGG pathway hyf00740
Class: Metabolism > Metabolism of cofactors and vitamins
